N-acetylneuraminate metabolism in Streptomyces chartreusis

Class: Amino-sugar metabolism. Proteins placed by automatic annotation (unreviewed entries).

Member: N-acylneuraminate cytidylyltransferase (EC 2.7.7.43). Genes: HUT05_18850 (A0A7H8T8A9)
  an N-acylneuraminate + CTP = a CMP-N-acyl-beta-neuraminate + diphosphate [RHEA:11344]
